L-valine degradation in Seriola lalandi dorsalis

Class: Amino-acid degradation. Proteins placed by automatic annotation (unreviewed entries).

Member: 3-hydroxyisobutyrate dehydrogenase (EC 1.1.1.31). Genes: ENSSLDG00000006181.1 (A0A3B4X4Y4), ENSSLDG00000014828.1 (A0A3B4XQP0)
  3-hydroxy-2-methylpropanoate + NAD(+) = 2-methyl-3-oxopropanoate + NADH + H(+) [RHEA:17681]
Member: 3-hydroxyisobutyryl-CoA hydrolase (EC 3.1.2.4). Genes: ENSSLDG00000015336.1 (A0A3B4XUG4)
  3-hydroxy-2-methylpropanoyl-CoA + H2O = 3-hydroxy-2-methylpropanoate + CoA + H(+) [RHEA:20888]
Other members. Genes: ENSSLDG00000002288.1 (A0A3B4WNK6), ENSSLDG00000006380.1 (A0A3B4WY75)
